Bisphenol degradation in Pan troglodytes
Subsystem of Path2Models BMID000000141799, a genome-scale metabolic model of Pan troglodytes. It holds 1 reaction and 3 genes.
The model assigns no subsystems; reactions are grouped by the KEGG pathway of their KEGG reaction, so a group may be only a fragment of its pathway. Arrows are two-way because the pipeline did not curate directions.

reaction | equation | compartment | EC | gene rule | PMID
aryl-ester hydrolase | H2O + 4-hydroxyphenyl acetate <-> H(+) + acetate + hydroquinone | intracellular | 3.1.1.2 | PON1 or PON3 or PON2 | -